DTDP-L-rhamnose biosynthesis in Pelagerythrobacter aerophilus

Class: Carbohydrate biosynthesis. Proteins placed by automatic annotation (unreviewed entries).

Member: dTDP-4-dehydrorhamnose reductase (EC 1.1.1.133). Genes: D2V04_01600 (A0A418NFF5)
  dTDP-beta-L-rhamnose + NADP(+) = dTDP-4-dehydro-beta-L-rhamnose + NADPH + H(+) [RHEA:21796]
